XMP biosynthesis via de novo pathway in Alternaria alternata

Class: Purine metabolism. Proteins placed by automatic annotation (unreviewed entries).

Sub-pathway: XMP from IMP
Step 1 of 1: IMP dehydrogenase (EC 1.1.1.205). Genes: CC77DRAFT_942759 (A0A177DCH0)
  IMP + NAD(+) + H2O = XMP + NADH + H(+) [RHEA:11708]
